One subsystem of AGORA2 Vibrio sinaloensis DSM 21326, a genome-scale metabolic model of Vibrio sinaloensis DSM 21326, version 2.01: 9 reactions and 12 genes.

- D-Glutamate <=> L-glutamate in the cytosol. glutamate racemase (EC 5.1.1.3), encoded by RH45_RS15810.
- 2-Oxoglutarate + L-alanine <=> L-glutamate + Pyruvate in the cytosol. L-Alanine Transaminase (EC 2.6.1.2), no gene assigned.
- ATP + L-glutamate + Ammonium => ADP + L-glutamine + H+ + phosphate in the cytosol. Glutamine Synthetase (EC 6.3.1.2), encoded by RH45_RS07305.
- L-glutamine + H2O => L-glutamate + Ammonium in the cytosol. glutaminase (EC 1.4.1.13, 1.4.7.1, 3.5.1.2, 3.5.1.38, 4.3.3.6, 6.3.4.2, 6.3.5.2, 6.3.5.4, 6.3.5.5), encoded by RH45_RS15365.
- L-glutamate + H+ => 4-Aminobutanoate + CO2 in the cytosol. Glutamate Decarboxylase (EC 4.1.1.15), encoded by RH45_RS12345.
- L-glutamate + H2O + NAD+ => 2-Oxoglutarate + H+ + NADH + Ammonium in the cytosol. glutamate dehydrogenase (NAD) (EC 1.4.1.4), encoded by RH45_RS13870.
- 2 L-glutamate + NADP+ <=> 2-Oxoglutarate + L-glutamine + H+ + NADPH in the cytosol. L-Glutamate:NADP+ oxidoreductase (transaminating) (EC 1.4.1.13), encoded by (RH45_RS00045 or RH45_RS00035) and (RH45_RS00050 or RH45_RS00040 or RH45_RS22290 or RH45_RS09765).
- 1-Pyrroline-5-carboxylate + 2 H2O + NAD+ => L-glutamate + H+ + NADH in the cytosol. 1-pyrroline-5-carboxylate dehydrogenase (EC 1.5.1.12), encoded by RH45_RS04930.
- L-Glutamate 5-semialdehyde + H2O + NAD+ => L-glutamate + 2 H+ + NADH in the cytosol. 1-pyrroline-5-carboxylate dehydrogenase (EC 1.5.1.12), encoded by RH45_RS04930.

Genes: RH45_RS07305, RH45_RS12345, RH45_RS13870, RH45_RS15365, RH45_RS00045, RH45_RS00035, RH45_RS00050, RH45_RS00040, RH45_RS22290, RH45_RS09765, RH45_RS15810, RH45_RS04930

Subsystem: Glutamate metabolism